MapMan bin: Vesicle trafficking > exocytic trafficking > Exocyst complex
Species: Olea europaea
Database: MapMan bin assignment (PLAZA 5.0)
Identifier: 22.5.1
Parent bin: Vesicle trafficking > exocytic trafficking
Child terms with annotated genes: Vesicle trafficking > exocytic trafficking > Exocyst complex > component EXO70 (31); Vesicle trafficking > exocytic trafficking > Exocyst complex > component SEC3 (2); Vesicle trafficking > exocytic trafficking > Exocyst complex > component SEC5 (2); Vesicle trafficking > exocytic trafficking > Exocyst complex > component SEC6 (2); Vesicle trafficking > exocytic trafficking > Exocyst complex > component SEC8 (2); Vesicle trafficking > exocytic trafficking > Exocyst complex > component SEC10 (3); Vesicle trafficking > exocytic trafficking > Exocyst complex > component SEC15 (3); Vesicle trafficking > exocytic trafficking > Exocyst complex > component EXO84 (4)

Vesicle trafficking > exocytic trafficking > Exocyst complex > component EXO70 (31):
- Oeu035360.1
- Oeu033277.1
- Oeu035650.1
- Oeu020393.1
- Oeu029817.1
- Oeu057903.2
- Oeu057876.1
- Oeu050647.1
- Oeu057900.1
- Oeu061165.1
- Oeu030245.1
- Oeu014129.1
- Oeu005582.1
- Oeu058520.1
- Oeu057899.1
- Oeu005712.4
- Oeu040349.1
- Oeu019777.1
- Oeu019271.1
- Oeu040281.1
- Oeu018537.1
- Oeu016495.1
- Oeu006736.1
- Oeu053622.1
- Oeu005009.1
- Oeu039623.2
- Oeu029607.1
- Oeu004413.1
- Oeu051019.1
- Oeu053623.1
- Oeu011345.1

Vesicle trafficking > exocytic trafficking > Exocyst complex > component SEC3 (2):
- Oeu009593.2
- Oeu015606.1

Vesicle trafficking > exocytic trafficking > Exocyst complex > component SEC5 (2):
- Oeu011939.2
- Oeu014495.2

Vesicle trafficking > exocytic trafficking > Exocyst complex > component SEC6 (2):
- Oeu027630.1
- Oeu042182.1

Vesicle trafficking > exocytic trafficking > Exocyst complex > component SEC8 (2):
- Oeu007408.1
- Oeu033874.1

Vesicle trafficking > exocytic trafficking > Exocyst complex > component SEC10 (3):
- Oeu036591.1
- Oeu015218.3
- Oeu015217.1

Vesicle trafficking > exocytic trafficking > Exocyst complex > component SEC15 (3):
Oeu022989.1, Oeu053604.1, Oeu054117.1

Vesicle trafficking > exocytic trafficking > Exocyst complex > component EXO84 (4):
- Oeu029616.1
- Oeu044549.2
- Oeu050063.1
- Oeu055802.1
